Pathway: Purine metabolism - Bacillus infantis
KEGG pathway bif00230
Organism: Bacillus infantis (Prokaryotes > Bacteria > Bacilli > Bacillus)
Projected from a reference pathway through KEGG orthologs, so not all of it need apply to this organism.
Class: Metabolism > Nucleotide metabolism

[De novo purine biosynthesis, PRPP + glutamine => IMP (module M00048, complete in this genome)]
1) 5-Phospho-alpha-D-ribose 1-diphosphate + L-Glutamine => 5-Phosphoribosylamine. 5-Phosphoribosylamine + Diphosphate + L-Glutamate <=> L-Glutamine + 5-Phospho-alpha-D-ribose 1-diphosphate + H2O (R01072, EC 2.4.2.14). Catalysed by amidophosphoribosyltransferase: N288_01695.
2) 5-Phosphoribosylamine => 5'-Phosphoribosylglycinamide. ATP + 5-Phosphoribosylamine + Glycine <=> ADP + Orthophosphate + 5'-Phosphoribosylglycinamide (R04144, EC 6.3.4.13). Catalysed by phosphoribosylamine---glycine ligase: N288_01715.
3) 5'-Phosphoribosylglycinamide => 5'-Phosphoribosyl-N-formylglycinamide. 10-Formyltetrahydrofolate + 5'-Phosphoribosylglycinamide <=> Tetrahydrofolate + 5'-Phosphoribosyl-N-formylglycinamide (R04325, EC 2.1.2.2). Catalysed by phosphoribosylglycinamide formyltransferase 1: N288_01705.
4) 5'-Phosphoribosyl-N-formylglycinamide => 2-(Formamido)-N1-(5'-phosphoribosyl)acetamidine. ATP + 5'-Phosphoribosyl-N-formylglycinamide + L-Glutamine + H2O <=> ADP + Orthophosphate + 2-(Formamido)-N1-(5'-phosphoribosyl)acetamidine + L-Glutamate (R04463, EC 6.3.5.3). Catalysed by phosphoribosylformylglycinamidine synthase subunit PurS: N288_01680; phosphoribosylformylglycinamidine synthase subunit PurQ / glutaminase: N288_01685; phosphoribosylformylglycinamidine synthase subunit PurL: N288_01690.
5) 2-(Formamido)-N1-(5'-phosphoribosyl)acetamidine => Aminoimidazole ribotide. ATP + 2-(Formamido)-N1-(5'-phosphoribosyl)acetamidine <=> ADP + Orthophosphate + Aminoimidazole ribotide (R04208, EC 6.3.3.1). Catalysed by phosphoribosylformylglycinamidine cyclo-ligase: N288_01700.
6) Aminoimidazole ribotide => 5-Carboxyamino-1-(5-phospho-D-ribosyl)imidazole. ATP + Aminoimidazole ribotide + HCO3- <=> ADP + Orthophosphate + 5-Carboxyamino-1-(5-phospho-D-ribosyl)imidazole (R07404, EC 6.3.4.18). Catalysed by 5-(carboxyamino)imidazole ribonucleotide synthase: N288_01665.
7) 5-Carboxyamino-1-(5-phospho-D-ribosyl)imidazole <=> 1-(5-Phospho-D-ribosyl)-5-amino-4-imidazolecarboxylate (R07405, EC 5.4.99.18). Catalysed by 5-(carboxyamino)imidazole ribonucleotide mutase: N288_01660.
8) 1-(5-Phospho-D-ribosyl)-5-amino-4-imidazolecarboxylate <=> 1-(5'-Phosphoribosyl)-5-amino-4-(N-succinocarboxamide)-imidazole. ATP + 1-(5-Phospho-D-ribosyl)-5-amino-4-imidazolecarboxylate + L-Aspartate <=> ADP + Orthophosphate + 1-(5'-Phosphoribosyl)-5-amino-4-(N-succinocarboxamide)-imidazole (R04591, EC 6.3.2.6). Catalysed by phosphoribosylaminoimidazole-succinocarboxamide synthase: N288_01675.
9) 1-(5'-Phosphoribosyl)-5-amino-4-(N-succinocarboxamide)-imidazole <=> 1-(5'-Phosphoribosyl)-5-amino-4-imidazolecarboxamide. 1-(5'-Phosphoribosyl)-5-amino-4-(N-succinocarboxamide)-imidazole <=> Fumarate + 1-(5'-Phosphoribosyl)-5-amino-4-imidazolecarboxamide (R04559, EC 4.3.2.2). Catalysed by adenylosuccinate lyase: N288_01670.
10) 1-(5'-Phosphoribosyl)-5-amino-4-imidazolecarboxamide => 1-(5'-Phosphoribosyl)-5-formamido-4-imidazolecarboxamide. 10-Formyltetrahydrofolate + 1-(5'-Phosphoribosyl)-5-amino-4-imidazolecarboxamide <=> Tetrahydrofolate + 1-(5'-Phosphoribosyl)-5-formamido-4-imidazolecarboxamide (R04560, EC 2.1.2.3). Catalysed by phosphoribosylaminoimidazolecarboxamide formyltransferase / IMP cyclohydrolase: N288_01710.
11) 1-(5'-Phosphoribosyl)-5-formamido-4-imidazolecarboxamide <=> IMP. IMP + H2O <=> 1-(5'-Phosphoribosyl)-5-formamido-4-imidazolecarboxamide (R01127, EC 3.5.4.10). Catalysed by phosphoribosylaminoimidazolecarboxamide formyltransferase / IMP cyclohydrolase: N288_01710.

[Adenine ribonucleotide biosynthesis, IMP => ADP,ATP (module M00049, complete in this genome)]
1) IMP => N6-(1,2-Dicarboxyethyl)-AMP. GTP + IMP + L-Aspartate <=> GDP + Orthophosphate + N6-(1,2-Dicarboxyethyl)-AMP (R01135, EC 6.3.4.4). Catalysed by adenylosuccinate synthase: N288_25900.
2) N6-(1,2-Dicarboxyethyl)-AMP => AMP. N6-(1,2-Dicarboxyethyl)-AMP <=> Fumarate + AMP (R01083, EC 4.3.2.2). Catalysed by adenylosuccinate lyase: N288_01670.
3) AMP <=> ADP. ATP + AMP <=> 2 ADP (R00127, EC 2.7.4.3). Catalysed by adenylate kinase: N288_00845.
4) ADP <=> ATP. ATP + NDP <=> ADP + Nucleoside triphosphate (R00331, EC 2.7.4.6). Catalysed by nucleoside-diphosphate kinase: N288_17035.

[Deoxyribonucleotide biosynthesis, ADP/GDP/CDP/UDP => dATP/dGTP/dCTP/dUTP (module M00053, complete in this genome)]
1) ADP => dADP. dADP + Thioredoxin disulfide + H2O <=> Thioredoxin + ADP (R02017, EC 1.17.4.1). Catalysed by ribonucleoside-diphosphate reductase alpha chain: N288_15705, N288_17955; ribonucleoside-diphosphate reductase beta chain: N288_15710.
2) dADP <=> dATP. ATP + dADP <=> ADP + dATP (R01137, EC 2.7.4.6). Catalysed by nucleoside-diphosphate kinase: N288_17035.
3) New starting compound: GDP => dGDP. dGDP + Thioredoxin disulfide + H2O <=> GDP + Thioredoxin (R02019, EC 1.17.4.1). Catalysed by ribonucleoside-diphosphate reductase alpha chain: N288_15705, N288_17955; ribonucleoside-diphosphate reductase beta chain: N288_15710.
4) dGDP <=> dGTP. ATP + dGDP <=> ADP + dGTP (R01857, EC 2.7.4.6). Catalysed by nucleoside-diphosphate kinase: N288_17035.
5) New starting compound: CDP => dCDP. dCDP + Thioredoxin disulfide + H2O <=> Thioredoxin + CDP (R02024, EC 1.17.4.1). Catalysed by ribonucleoside-diphosphate reductase alpha chain: N288_15705, N288_17955; ribonucleoside-diphosphate reductase beta chain: N288_15710.
6) dCDP => dCTP. ATP + dCDP <=> ADP + dCTP (R02326, EC 2.7.4.6). Catalysed by nucleoside-diphosphate kinase: N288_17035.
7) New starting compound: UDP => dUDP. dUDP + Thioredoxin disulfide + H2O <=> Thioredoxin + UDP (R02018, EC 1.17.4.1). Catalysed by ribonucleoside-diphosphate reductase alpha chain: N288_15705, N288_17955; ribonucleoside-diphosphate reductase beta chain: N288_15710.
8) dUDP => dUTP. ATP + dUDP <=> ADP + dUTP (R02331, EC 2.7.4.6). Catalysed by nucleoside-diphosphate kinase: N288_17035.

[Adenine ribonucleotide degradation, AMP => Urate (module M00958, partly present)]
1) AMP => IMP. Reaction R00181. No gene is listed for this step.
2) IMP => Inosine. IMP + H2O <=> Inosine + Orthophosphate (R01126, EC 3.1.3.5). Catalysed by 5'-nucleotidase: N288_21100; 2',3'-cyclic-nucleotide 2'-phosphodiesterase / 3'-nucleotidase / 5'-nucleotidase: N288_23460.
3) From the substrate of step 1: AMP => Adenosine. AMP + H2O <=> Adenosine + Orthophosphate (R00183, EC 3.1.3.5). Catalysed by 5'-nucleotidase: N288_21100; 2',3'-cyclic-nucleotide 2'-phosphodiesterase / 3'-nucleotidase / 5'-nucleotidase: N288_23460.
4) Adenosine => Inosine. Adenosine + H2O <=> Inosine + Ammonia (R01560, EC 3.5.4.4). Catalysed by purine-nucleoside/S-methyl-5'-thioadenosine phosphorylase / adenosine deaminase: N288_09265.
5) Inosine <=> Hypoxanthine. Inosine + Orthophosphate <=> Hypoxanthine + alpha-D-Ribose 1-phosphate (R01863, EC 2.4.2.1). Catalysed by purine-nucleoside phosphorylase: N288_17450; purine-nucleoside phosphorylase: deoD (N288_16110); purine-nucleoside/S-methyl-5'-thioadenosine phosphorylase / adenosine deaminase: N288_09265.
6) Hypoxanthine => Xanthine. Reaction R01768 or R01769. No gene is listed for this step.
7) Xanthine => Urate. Reaction R02103 or R02107. No gene is listed for this step.

[Guanine ribonucleotide biosynthesis, IMP => GDP,GTP (module M00050, partly present)]
1) IMP => Xanthosine 5'-phosphate. IMP + NAD+ + H2O <=> Xanthosine 5'-phosphate + NADH + H+ (R01130, EC 1.1.1.205). Catalysed by IMP dehydrogenase: N288_00080.
2) Xanthosine 5'-phosphate => GMP. Reaction R01230 or R01231. No gene is listed for this step.
3) GMP <=> GDP. ATP + GMP <=> ADP + GDP (R00332, EC 2.7.4.8). Catalysed by guanylate kinase: N288_09390.
4) GDP <=> GTP. ATP + GDP <=> ADP + GTP (R00330, EC 2.7.4.6). Catalysed by nucleoside-diphosphate kinase: N288_17035.

[Guanine ribonucleotide degradation, GMP => Urate (module M00959, partly present)]
1) GMP => Guanosine. GMP + H2O <=> Guanosine + Orthophosphate (R01227, EC 3.1.3.5). Catalysed by 5'-nucleotidase: N288_21100; 2',3'-cyclic-nucleotide 2'-phosphodiesterase / 3'-nucleotidase / 5'-nucleotidase: N288_23460.
2) Guanosine <=> Guanine. Guanosine + Orthophosphate <=> Guanine + alpha-D-Ribose 1-phosphate (R02147, EC 2.4.2.1). Catalysed by purine-nucleoside phosphorylase: N288_17450; purine-nucleoside phosphorylase: deoD; purine-nucleoside/S-methyl-5'-thioadenosine phosphorylase / adenosine deaminase: N288_09265.
3) Guanine => Xanthine. Guanine + H2O <=> Xanthine + Ammonia (R01676, EC 3.5.4.3). Catalysed by guanine deaminase: N288_11835.
4) Xanthine => Urate. Reaction R02103 or R02107. No gene is listed for this step.

[Further reactions]
- Urate => 5-Hydroxyisourate. Urate + NADH + H+ + Oxygen <=> 5-Hydroxyisourate + NAD+ + H2O (R09514, EC 1.14.13.113). Catalysed by FAD-dependent urate hydroxylase: N288_06275.
- D-Ribose 5-phosphate => 5-Phospho-alpha-D-ribose 1-diphosphate. ATP + D-Ribose 5-phosphate <=> AMP + 5-Phospho-alpha-D-ribose 1-diphosphate (R01049, EC 2.7.6.1). Catalysed by ribose-phosphate pyrophosphokinase: N288_00335.
- 1-(5'-Phosphoribosyl)-5-amino-4-imidazolecarboxamide <=> 5-Amino-4-imidazolecarboxyamide. 1-(5'-Phosphoribosyl)-5-amino-4-imidazolecarboxamide + Diphosphate <=> 5-Amino-4-imidazolecarboxyamide + 5-Phospho-alpha-D-ribose 1-diphosphate (R04378, EC 2.4.2.7). Catalysed by adenine phosphoribosyltransferase: N288_18840.
- Adenine => Hypoxanthine. Adenine + H2O <=> Hypoxanthine + Ammonia (R01244, EC 3.5.4.2). Catalysed by adenine deaminase: N288_01725, N288_11840.
- Hypoxanthine => IMP. IMP + Diphosphate <=> Hypoxanthine + 5-Phospho-alpha-D-ribose 1-diphosphate (R01132, EC 2.4.2.8). Catalysed by hypoxanthine phosphoribosyltransferase: N288_00430.
- Adenine <=> Deoxyadenosine. Deoxyadenosine + Orthophosphate <=> Adenine + 2-Deoxy-D-ribose 1-phosphate (R02557, EC 2.4.2.1). Catalysed by purine-nucleoside phosphorylase: N288_17450; purine-nucleoside phosphorylase: deoD.
- Deoxyadenosine => dAMP. ATP + Deoxyadenosine <=> ADP + dAMP (R02089, EC 2.7.1.76). Catalysed by deoxyadenosine/deoxycytidine kinase: N288_00115.
- dAMP <=> dADP. ATP + dAMP <=> ADP + dADP (R01547, EC 2.7.4.3). Catalysed by adenylate kinase: N288_00845.
- dAMP <=> Deoxyadenosine. dAMP + H2O <=> Deoxyadenosine + Orthophosphate (R02088, EC 3.1.3.5). Catalysed by 5'-nucleotidase: N288_21100; 2',3'-cyclic-nucleotide 2'-phosphodiesterase / 3'-nucleotidase / 5'-nucleotidase: N288_23460.
- Deoxyinosine <=> Hypoxanthine. Deoxyinosine + Orthophosphate <=> Hypoxanthine + 2-Deoxy-D-ribose 1-phosphate (R02748, EC 2.4.2.1). Catalysed by purine-nucleoside phosphorylase: N288_17450; purine-nucleoside phosphorylase: deoD.
- AMP <=> Adenine. AMP + Diphosphate <=> Adenine + 5-Phospho-alpha-D-ribose 1-diphosphate (R00190, EC 2.4.2.7). Catalysed by adenine phosphoribosyltransferase: N288_18840.
- Inosine => Hypoxanthine. Inosine + H2O <=> Hypoxanthine + D-Ribose (R01770, EC 3.2.2.1). Catalysed by purine nucleosidase: N288_15890, N288_16315.
- Adenosine => Adenine. Adenosine + H2O <=> Adenine + D-Ribose (R01245, EC 3.2.2.1). Catalysed by purine nucleosidase: N288_15890, N288_16315.
- Adenosine <=> Adenine. Adenosine + Orthophosphate <=> Adenine + alpha-D-Ribose 1-phosphate (R01561, EC 2.4.2.1). Catalysed by purine-nucleoside phosphorylase: N288_17450; purine-nucleoside phosphorylase: deoD; purine-nucleoside/S-methyl-5'-thioadenosine phosphorylase / adenosine deaminase: N288_09265.
- Xanthine => Xanthosine 5'-phosphate. Xanthosine 5'-phosphate + Diphosphate <=> Xanthine + 5-Phospho-alpha-D-ribose 1-diphosphate (R02142, EC 2.4.2.22, 2.4.2.8). Catalysed by hypoxanthine phosphoribosyltransferase: N288_00430; xanthine phosphoribosyltransferase: N288_16685.
- Xanthosine 5'-phosphate => Xanthosine. Xanthosine 5'-phosphate + H2O <=> Xanthosine + Orthophosphate (R02719, EC 3.1.3.5). Catalysed by 5'-nucleotidase: N288_21100; 2',3'-cyclic-nucleotide 2'-phosphodiesterase / 3'-nucleotidase / 5'-nucleotidase: N288_23460.
- Xanthosine => Xanthine. Xanthosine + H2O <=> Xanthine + D-Ribose (R02143, EC 3.2.2.1). Catalysed by purine nucleosidase: N288_15890, N288_16315.
- Xanthosine <=> Xanthine. Xanthosine + Orthophosphate <=> Xanthine + alpha-D-Ribose 1-phosphate (R02297, EC 2.4.2.1). Catalysed by purine-nucleoside phosphorylase: N288_17450; purine-nucleoside phosphorylase: deoD.
- Allantoate => (S)-Ureidoglycine. Allantoate + H2O <=> (S)-Ureidoglycine + Ammonia + CO2 (R02423, EC 3.5.3.9). Catalysed by allantoate deiminase: N288_05200.
- 3',5'-Cyclic AMP => AMP. 3',5'-Cyclic AMP + H2O <=> AMP (R00191, EC 3.1.4.53). Catalysed by 3',5'-cyclic-AMP phosphodiesterase: N288_05505.
- GMP => IMP. IMP + Ammonia + NADP+ <=> GMP + NADPH + H+ (R01134, EC 1.7.1.7). Catalysed by GMP reductase: N288_02050.
- Guanosine => Guanine. Guanosine + H2O <=> Guanine + D-Ribose (R01677, EC 3.2.2.1). Catalysed by purine nucleosidase: N288_15890, N288_16315.
- Guanine => GMP. GMP + Diphosphate <=> Guanine + 5-Phospho-alpha-D-ribose 1-diphosphate (R01229, EC 2.4.2.22, 2.4.2.8). Catalysed by hypoxanthine phosphoribosyltransferase: N288_00430; xanthine phosphoribosyltransferase: N288_16685.
- dGTP => dGMP. dGTP + H2O <=> dGMP + Diphosphate (R01855, EC 3.6.1.-). Catalysed by XTP/dITP diphosphohydrolase: N288_19310.
- dGMP <=> Deoxyguanosine. dGMP + H2O <=> Deoxyguanosine + Orthophosphate (R01968, EC 3.1.3.5). Catalysed by 5'-nucleotidase: N288_21100; 2',3'-cyclic-nucleotide 2'-phosphodiesterase / 3'-nucleotidase / 5'-nucleotidase: N288_23460.
- Deoxyguanosine <=> dGMP. ATP + Deoxyguanosine <=> ADP + dGMP (R01967, EC 2.7.1.113). Catalysed by deoxyguanosine kinase: N288_00120.
- dGMP <=> dGDP. ATP + dGMP <=> ADP + dGDP (R02090, EC 2.7.4.8). Catalysed by guanylate kinase: N288_09390.
- N6-Succino-2-amino-2'-deoxyadenylate => dZMP. N6-Succino-2-amino-2'-deoxyadenylate <=> dZMP + Fumarate (R12851, EC 4.3.2.2). Catalysed by adenylosuccinate lyase: N288_01670.
- dZMP => dZDP. dZMP + ATP <=> dZDP + ADP (R12852, EC 2.7.4.8). Catalysed by guanylate kinase: N288_09390.
- dZDP => dZTP. dZDP + ATP <=> dZTP + ADP (R12853, EC 2.7.4.6). Catalysed by nucleoside-diphosphate kinase: N288_17035.
- Deoxyguanosine <=> Guanine. Deoxyguanosine + Orthophosphate <=> Guanine + 2-Deoxy-D-ribose 1-phosphate (R01969, EC 2.4.2.1). Catalysed by purine-nucleoside phosphorylase: N288_17450; purine-nucleoside phosphorylase: deoD.
- GTP => Guanosine 3'-diphosphate 5'-triphosphate. ATP + GTP <=> AMP + Guanosine 3'-diphosphate 5'-triphosphate (R00429, EC 2.7.6.5). Catalysed by GTP diphosphokinase / guanosine-3',5'-bis(diphosphate) 3'-diphosphatase: N288_18835; GTP pyrophosphokinase: N288_07720.
- Guanosine 3'-diphosphate 5'-triphosphate <=> Guanosine 3',5'-bis(diphosphate). Guanosine 3'-diphosphate 5'-triphosphate + H2O <=> Guanosine 3',5'-bis(diphosphate) + Orthophosphate (R03409, EC 3.6.1.11, 3.6.1.40). Catalysed by exopolyphosphatase / guanosine-5'-triphosphate,3'-diphosphate pyrophosphatase: N288_16175.
- Guanosine 3',5'-bis(diphosphate) <=> GDP. Guanosine 3',5'-bis(diphosphate) + H2O <=> GDP + Diphosphate (R00336, EC 3.1.7.2). Catalysed by GTP diphosphokinase / guanosine-3',5'-bis(diphosphate) 3'-diphosphatase: N288_18835.
- ITP => IDP. ITP + H2O <=> IDP + Orthophosphate (R00719, EC 3.6.1.73). Catalysed by inosine/xanthosine triphosphatase: yjjX (N288_20000).
- IDP <=> ITP. ATP + IDP <=> ADP + ITP (R00722, EC 2.7.4.6). Catalysed by nucleoside-diphosphate kinase: N288_17035.
- ITP => IMP. ITP + H2O <=> IMP + Diphosphate (R00720, EC 3.6.1.66). Catalysed by XTP/dITP diphosphohydrolase: N288_19310.
- ADP-ribose => D-Ribose 5-phosphate. ADP-ribose + H2O <=> AMP + D-Ribose 5-phosphate (R01054, EC 3.6.1.13, 3.6.1.-). Catalysed by ADP-ribose diphosphatase: N288_17495, N288_03855.
- alpha-D-Ribose 1-phosphate <=> D-Ribose 5-phosphate (R01057, EC 5.4.2.2, 5.4.2.7). Catalysed by phosphoglucomutase: N288_06225; phosphopentomutase: N288_17455.
- XTP => Xanthosine 5'-phosphate. XTP + H2O <=> Xanthosine 5'-phosphate + Diphosphate (R02720, EC 3.6.1.66). Catalysed by XTP/dITP diphosphohydrolase: N288_19310.
- dIDP <=> dITP. ATP + dIDP <=> ADP + dITP (R03530, EC 2.7.4.6). Catalysed by nucleoside-diphosphate kinase: N288_17035.
- dITP => 2'-Deoxyinosine 5'-phosphate. dITP + H2O <=> 2'-Deoxyinosine 5'-phosphate + Diphosphate (R03531, EC 3.6.1.66). Catalysed by XTP/dITP diphosphohydrolase: N288_19310.
- 2',3'-Cyclic AMP => 3'-AMP. 2',3'-Cyclic AMP + H2O <=> 3'-AMP (R03537, EC 3.1.4.16). Catalysed by 2',3'-cyclic-nucleotide 2'-phosphodiesterase / 3'-nucleotidase: N288_08445, N288_12595; 2',3'-cyclic-nucleotide 2'-phosphodiesterase / 3'-nucleotidase / 5'-nucleotidase: N288_23460; 2',3'-cyclic-nucleotide 2'-phosphodiesterase: N288_10145.
- 3'-AMP => Adenosine. 3'-AMP + H2O <=> Adenosine + Orthophosphate (R01562, EC 3.1.3.6). Catalysed by 2',3'-cyclic-nucleotide 2'-phosphodiesterase / 3'-nucleotidase: N288_08445, N288_12595; 2',3'-cyclic-nucleotide 2'-phosphodiesterase / 3'-nucleotidase / 5'-nucleotidase: N288_23460.
- 2',3'-Cyclic GMP => Guanosine 3'-phosphate. 2',3'-Cyclic GMP + H2O <=> Guanosine 3'-phosphate (R05135, EC 3.1.4.16). Catalysed by 2',3'-cyclic-nucleotide 2'-phosphodiesterase / 3'-nucleotidase: N288_08445, N288_12595; 2',3'-cyclic-nucleotide 2'-phosphodiesterase / 3'-nucleotidase / 5'-nucleotidase: N288_23460; 2',3'-cyclic-nucleotide 2'-phosphodiesterase: N288_10145.
- Guanosine 3'-phosphate => Guanosine. Guanosine 3'-phosphate + H2O <=> Guanosine + Orthophosphate (R02148, EC 3.1.3.6). Catalysed by 2',3'-cyclic-nucleotide 2'-phosphodiesterase / 3'-nucleotidase: N288_08445, N288_12595; 2',3'-cyclic-nucleotide 2'-phosphodiesterase / 3'-nucleotidase / 5'-nucleotidase: N288_23460.
- Sulfate => Adenylyl sulfate. ATP + Sulfate <=> Diphosphate + Adenylyl sulfate (R00529, EC 2.7.7.4). Catalysed by sulfate adenylyltransferase: sat (N288_11310), sat (N288_13280).
- Adenylyl sulfate => 3'-Phosphoadenylyl sulfate. ATP + Adenylyl sulfate <=> ADP + 3'-Phosphoadenylyl sulfate (R00509, EC 2.7.1.25). Catalysed by adenylylsulfate kinase: N288_11315, N288_13275.

[Modules complete in this genome]
- De novo purine biosynthesis, PRPP + glutamine => IMP (M00048)
- Adenine ribonucleotide biosynthesis, IMP => ADP,ATP (M00049)
- Deoxyribonucleotide biosynthesis, ADP/GDP/CDP/UDP => dATP/dGTP/dCTP/dUTP (M00053)
- PRPP biosynthesis, ribose-5P => PRPP (M00005)
